Oxidative phosphorylation in Discoplastis spathirhyncha

Class: Energy metabolism. Proteins placed by automatic annotation (unreviewed entries).

Member: cytochrome-c oxidase (EC 7.1.1.9). Genes: cox1 (A0A193DUE4)
  4 Fe(II)-[cytochrome c] + O2 + 8 H(+)(in) = 4 Fe(III)-[cytochrome c] + 2 H2O + 4 H(+)(out) [RHEA:11436]
